C4 photosynthetic carbon assimilation cycle, NADP-ME type in Fragilariopsis cylindrus
Subsystem of 16bestgem Fragilariopsis cylindrus, a genome-scale metabolic model of Fragilariopsis cylindrus. It holds 5 reactions and 22 genes.

- (S)-malate + NADP+ ⇌ H+ + NADPH + oxaloacetate in the cytosol. (S)-Malate:NADP+ oxidoreductase, encoded by FRACYDRAFT_275301 and FRACYDRAFT_287426.
- (S)-malate + NADP+ → pyruvate + CO2 + NADPH in the cytosol. malic enzyme, encoded by (FRACYDRAFT_277580) or (FRACYDRAFT_216268) or (FRACYDRAFT_277202).
- pyruvate + phosphate + ATP ⇌ H+ + phosphoenolpyruvate + AMP + diphosphate in the cytosol. pyruvate phosphate dikinase, encoded by (FRACYDRAFT_225939 and FRACYDRAFT_248096) or (FRACYDRAFT_249534) or (FRACYDRAFT_241305) or (FRACYDRAFT_233532) or (FRACYDRAFT_249536).
- phosphoenolpyruvate + hydrogencarbonate → phosphate + oxaloacetate in the cytosol. PEP carboxylase, encoded by (FRACYDRAFT_179201) or (FRACYDRAFT_241035 and FRACYDRAFT_259279 and FRACYDRAFT_229638 and FRACYDRAFT_255936) or (FRACYDRAFT_241035 and FRACYDRAFT_229638) or (FRACYDRAFT_259279 and FRACYDRAFT_255936).
- hydrogencarbonate + H+ ⇌ CO2 + H2O in the cytosol. putative carbonic anhydrase, encoded by (FRACYDRAFT_270577) or (FRACYDRAFT_260956) or (FRACYDRAFT_262982) or (FRACYDRAFT_276598 and FRACYDRAFT_264494) or (FRACYDRAFT_264424).

Genes: FRACYDRAFT_275301, FRACYDRAFT_287426, FRACYDRAFT_277580, FRACYDRAFT_216268, FRACYDRAFT_277202, FRACYDRAFT_179201, FRACYDRAFT_241035, FRACYDRAFT_259279, FRACYDRAFT_229638, FRACYDRAFT_255936, FRACYDRAFT_225939, FRACYDRAFT_248096, FRACYDRAFT_249534, FRACYDRAFT_241305, FRACYDRAFT_233532, FRACYDRAFT_249536, FRACYDRAFT_270577, FRACYDRAFT_260956, FRACYDRAFT_262982, FRACYDRAFT_276598, FRACYDRAFT_264494, FRACYDRAFT_264424